RNA biosynthesis > transcriptional regulation > transcription factor (Trihelix)
Aquilegia oxysepala, MapMan bin assignment (PLAZA 5.0)

Identifier: 15.5.20
Parent bin: RNA biosynthesis > transcriptional regulation

Genes assigned to this bin (23):
Aqoxy4G01632, Aqoxy2G02323, Aqoxy4G02541, Aqoxy2G01497, Aqoxy5G02096, Aqoxy5G03547, Aqoxy1G02059, Aqoxy5G03548, Aqoxy7G03762, Aqoxy4G00340, Aqoxy3G01922, Aqoxy2G03445, Aqoxy4G02882, Aqoxy5G04402, Aqoxy3G02646, Aqoxy7G04133, Aqoxy6G00744, Aqoxy7G01773, Aqoxy3G01440, Aqoxy4G02288, Aqoxy4G02440, Aqoxy1G00973, Aqoxy2G00390
